Taurine biosynthesis in Atta cephalotes

Class: Organosulfur biosynthesis. Proteins placed by automatic annotation (unreviewed entries).

Sub-pathway: hypotaurine from L-cysteine
Step 1 of 2: cysteine dioxygenase (EC 1.13.11.20). Genes: 105622888 (A0A158NQ79), 105625198 (A0A158NWM0)
  L-cysteine + O2 = 3-sulfino-L-alanine + H(+) [RHEA:20441]
